Organism: Prevotella veroralis F0319. Proteins placed by automatic annotation (unreviewed entries).

Sub-pathway: 7,8-dihydroneopterin triphosphate from GTP
Step 1 of 1: GTP cyclohydrolase I (EC 3.5.4.16). Genes: folE (HMPREF0973_02126, C9MR90)
  GTP + H2O = 7,8-dihydroneopterin 3'-triphosphate + formate + H(+) [RHEA:17473]

Pathway: 7,8-dihydroneopterin triphosphate biosynthesis (cofactor biosynthesis) in Prevotella veroralis F0319.
